ammonia assimilation cycle I

Organism: Zea mays Ms71
Source: MaizeGDB_E2P2_Ms71 E2P2 pathway table (computationally predicted pathway/genome database)

Identifier: PWY-6963
Synonyms: GS/GOGAT pathway
Pathway class: Ammonia Assimilation
Sub-pathways: L-glutamine biosynthesis I; L-glutamate biosynthesis IV
Evidence in the reference record: computational

Summary (from the reference record of this pathway):
The primary nitrogen assimilation routes in photosynthetic eukaryotes and prokaryotes are nitrogen fixation, nitrate assimilation, and ammonia assimilation. Ammonia is liberated by photorespiration, protein and amino acid metabolism, and the breakdown of nitrogen transport compounds. The rate of ammonia generation during photorespiration is about 10 times the rate of nitrate assimilation. The ammonia released from photorespiration is immediately re-assimilated via the ammonia assimilation cycle. The net result of this cycle is the conversion of one molecule of ammonia to one molecule of glutamate at the expense of one ATP molecule. The pathway includes two steps catalyzed by glutamine synthetase (GS) and glutamate synthase (also known as glutamine oxoglutarate aminotansferase or GOGAT), and thus is often referred to as the GS/GOGAT pathway. Two types of GOGAT are known in photosynthetic organisms - NADH-dependent, and ferredoxin-dependent. NADH-GOGAT is found in the nucleus of vascular plants, fungi, and diatoms. The ferredoxin-dependent enzyme is only found in Cyanobacteria and photosynthetic eukaryotes (see ammonia assimilation cycle II). An NADPH-dependent version of GOGAT is found in non-photosynthetic bacteria and archaea (see ammonia assimilation cycle III).

Reaction steps:
[L-glutamine biosynthesis I]
1. ammonium + L-glutamate + ATP => H+ + L-glutamine + ADP + phosphate (EC 6.3.1.2; GLUTAMINESYN-RXN)
   enzyme: glutamine synthetase, encoded by Zm00035ab009720, Zm00035ab032830, Zm00035ab048340, Zm00035ab056540, Zm00035ab196350, Zm00035ab263270, Zm00035ab314260, Zm00035ab333390, Zm00035ab414520, Zm00035ab449660, Zm00035ab454880
[L-glutamate biosynthesis IV]
2. L-glutamine + 2-oxoglutarate + NADH + H+ => 2 L-glutamate + NAD+ (EC 1.4.1.14; GLUTAMATE-SYNTHASE-NADH-RXN)
   enzyme: glutamate synthase (NADH), encoded by Zm00035ab040640, Zm00035ab064200, Zm00035ab131360, Zm00035ab161650, Zm00035ab185100, Zm00035ab289960, Zm00035ab306560, Zm00035ab374180

Genes (19): Zm00035ab009720, Zm00035ab032830, Zm00035ab048340, Zm00035ab056540, Zm00035ab196350, Zm00035ab263270, Zm00035ab314260, Zm00035ab333390, Zm00035ab414520, Zm00035ab449660, Zm00035ab454880, Zm00035ab040640, Zm00035ab064200, Zm00035ab131360, Zm00035ab161650, Zm00035ab185100, Zm00035ab289960, Zm00035ab306560, Zm00035ab374180
